MapMan bin: Photosynthesis > photophosphorylation > chlororespiration > NADH dehydrogenase-like (NDH) complex > electron donor-binding subcomplex E > component NdhT
Species: Zostera marina
Database: MapMan bin assignment (PLAZA 5.0)
Identifier: 1.1.8.1.5.2
Parent bin: Photosynthesis > photophosphorylation > chlororespiration > NADH dehydrogenase-like (NDH) complex > electron donor-binding subcomplex E

Genes assigned to this bin (1):
- Zosma02g04460
